A KEGG organism pathway
Organism: Xiphophorus hellerii (green swordtail) (Eukaryotes > Animals > Fishes > other Teleostei)
Genes are placed on KEGG's reference pathway by orthology. The organism may not use every step.

[Reaction sequence 1]
(1) (6Z,9Z,12Z,15Z,18Z,21Z)-Tetracosahexaenoyl-CoA => (2E,6Z,9Z,12Z,15Z,18Z,21Z)-Tetracosaheptaenoyl-CoA. (6Z,9Z,12Z,15Z,18Z,21Z)-Tetracosahexaenoyl-CoA + Oxygen <=> (2E,6Z,9Z,12Z,15Z,18Z,21Z)-Tetracosaheptaenoyl-CoA + Hydrogen peroxide (R07934, EC 1.3.3.6). Catalysed by acyl-CoA oxidase: acox1 (116719789), acox3 (116732527).
(2) (2E,6Z,9Z,12Z,15Z,18Z,21Z)-Tetracosaheptaenoyl-CoA => (3R,6Z,9Z,12Z,15Z,18Z,21Z)-3-Hydroxytetracosahexaenoyl-CoA. (3R,6Z,9Z,12Z,15Z,18Z,21Z)-3-Hydroxytetracosahexaenoyl-CoA <=> (2E,6Z,9Z,12Z,15Z,18Z,21Z)-Tetracosaheptaenoyl-CoA + H2O (R07935, EC 4.2.1.119). Catalysed by (3R)-3-hydroxyacyl-CoA dehydrogenase / 3a,7a,12a-trihydroxy-5b-cholest-24-enoyl-CoA hydratase / enoyl-CoA hydratase 2: hsd17b4 (116730397).
(3) (3R,6Z,9Z,12Z,15Z,18Z,21Z)-3-Hydroxytetracosahexaenoyl-CoA => (6Z,9Z,12Z,15Z,18Z,21Z)-3-Oxotetracosahexaenoyl-CoA. (3R,6Z,9Z,12Z,15Z,18Z,21Z)-3-Hydroxytetracosahexaenoyl-CoA + NAD+ <=> (6Z,9Z,12Z,15Z,18Z,21Z)-3-Oxotetracosahexaenoyl-CoA + NADH + H+ (R07936, EC 1.1.1.-). Catalysed by (3R)-3-hydroxyacyl-CoA dehydrogenase / 3a,7a,12a-trihydroxy-5b-cholest-24-enoyl-CoA hydratase / enoyl-CoA hydratase 2: hsd17b4.
(4) (6Z,9Z,12Z,15Z,18Z,21Z)-3-Oxotetracosahexaenoyl-CoA => (4Z,7Z,10Z,13Z,16Z,19Z)-Docosahexaenoyl-CoA. (4Z,7Z,10Z,13Z,16Z,19Z)-Docosahexaenoyl-CoA + Acetyl-CoA <=> CoA + (6Z,9Z,12Z,15Z,18Z,21Z)-3-Oxotetracosahexaenoyl-CoA (R07937, EC 2.3.1.16, 2.3.1.176). Catalysed by acetyl-CoA acyltransferase 1: acaa1 (116720115); sterol carrier protein 2: scp2a (116721136).
(5) New starting compound: (6Z,9Z,12Z,15Z,18Z)-Tetracosapentaenoyl-CoA => (2E,6Z,9Z,12Z,15Z,18Z)-Tetracosahexaenoyl-CoA. (6Z,9Z,12Z,15Z,18Z)-Tetracosapentaenoyl-CoA + Oxygen <=> (2E,6Z,9Z,12Z,15Z,18Z)-Tetracosahexaenoyl-CoA + Hydrogen peroxide (R07950, EC 1.3.3.6). Catalysed by acyl-CoA oxidase: acox1, acox3.
(6) (2E,6Z,9Z,12Z,15Z,18Z)-Tetracosahexaenoyl-CoA => (3R,6Z,9Z,12Z,15Z,18Z)-3-Hydroxytetracosapentaenoyl-CoA. (3R,6Z,9Z,12Z,15Z,18Z)-3-Hydroxytetracosapentaenoyl-CoA <=> (2E,6Z,9Z,12Z,15Z,18Z)-Tetracosahexaenoyl-CoA + H2O (R07951, EC 4.2.1.119). Catalysed by (3R)-3-hydroxyacyl-CoA dehydrogenase / 3a,7a,12a-trihydroxy-5b-cholest-24-enoyl-CoA hydratase / enoyl-CoA hydratase 2: hsd17b4.
(7) (3R,6Z,9Z,12Z,15Z,18Z)-3-Hydroxytetracosapentaenoyl-CoA => (6Z,9Z,12Z,15Z,18Z)-3-Oxotetracosapentaenoyl-CoA. (3R,6Z,9Z,12Z,15Z,18Z)-3-Hydroxytetracosapentaenoyl-CoA + NAD+ <=> (6Z,9Z,12Z,15Z,18Z)-3-Oxotetracosapentaenoyl-CoA + NADH + H+ (R07952, EC 1.1.1.-). Catalysed by (3R)-3-hydroxyacyl-CoA dehydrogenase / 3a,7a,12a-trihydroxy-5b-cholest-24-enoyl-CoA hydratase / enoyl-CoA hydratase 2: hsd17b4.
(8) (6Z,9Z,12Z,15Z,18Z)-3-Oxotetracosapentaenoyl-CoA => (4Z,7Z,10Z,13Z,16Z)-Docosapentaenoyl-CoA. (4Z,7Z,10Z,13Z,16Z)-Docosapentaenoyl-CoA + Acetyl-CoA <=> CoA + (6Z,9Z,12Z,15Z,18Z)-3-Oxotetracosapentaenoyl-CoA (R07953, EC 2.3.1.16, 2.3.1.176). Catalysed by acetyl-CoA acyltransferase 1: acaa1; sterol carrier protein 2: scp2a.

[Further reactions]
- (4Z,7Z,10Z,13Z,16Z,19Z)-Docosahexaenoyl-CoA => (4Z,7Z,10Z,13Z,16Z,19Z)-Docosahexaenoic acid. (4Z,7Z,10Z,13Z,16Z,19Z)-Docosahexaenoyl-CoA + H2O <=> CoA + (4Z,7Z,10Z,13Z,16Z,19Z)-Docosahexaenoic acid (R08180, EC 3.1.2.2). Catalysed by acyl-coenzyme A thioesterase 1/2/4: 116721716, 116721719.
- Palmitoyl-CoA => Hexadecanoic acid. Palmitoyl-CoA + H2O <=> CoA + Hexadecanoic acid (R01274, EC 3.1.2.2). Catalysed by acyl-coenzyme A thioesterase 1/2/4: 116721716, 116721719; acyl-coenzyme A thioesterase 7: acot7 (116725419).
- Palmitoyl-CoA => 3-Oxostearoyl-CoA + CO2 + CoA. Malonyl-CoA + Palmitoyl-CoA <=> 3-Oxostearoyl-CoA + CoA + CO2 (R07758, EC 2.3.1.199). Catalysed by elongation of very long chain fatty acids protein 6: 116727013.
- 3-Oxostearoyl-CoA + NADPH + H+ => NADP+ + 3-Hydroxyoctadecanoyl-CoA. 3-Oxostearoyl-CoA + NADPH + H+ <=> 3-Hydroxyoctadecanoyl-CoA + NADP+ (R07759, EC 1.1.1.330). Catalysed by 17beta-estradiol 17-dehydrogenase / very-long-chain 3-oxoacyl-CoA reductase: hsd17b12b (116718303), 116728620, 116728823, hsd17b12a (116736790).
- 3-Hydroxyoctadecanoyl-CoA => (2E)-Octadecenoyl-CoA. 3-Hydroxyoctadecanoyl-CoA <=> (2E)-Octadecenoyl-CoA + H2O (R07760, EC 4.2.1.134). Catalysed by very-long-chain (3R)-3-hydroxyacyl-CoA dehydratase: hacd1 (116711716), 116719063, hacd2 (116722847), hacd4 (116732786), hacd3 (116734006).
- Oleoyl-CoA => (9Z)-Octadecenoic acid. Oleoyl-CoA + H2O <=> CoA + (9Z)-Octadecenoic acid (R08176, EC 3.1.2.2). Catalysed by acyl-coenzyme A thioesterase 1/2/4: 116721716, 116721719; acyl-coenzyme A thioesterase 7: acot7.
- Linoleoyl-CoA => gamma-Linolenoyl-CoA. Linoleoyl-CoA + 2 Ferrocytochrome b5 + Oxygen + 2 H+ <=> gamma-Linolenoyl-CoA + 2 Ferricytochrome b5 + 2 H2O (R03814, EC 1.14.19.3). Catalysed by acyl-CoA 6-desaturase (Delta-6 desaturase): 116729101, fads2 (116729638), 116732254.
- gamma-Linolenoyl-CoA => (6Z,9Z,12Z)-Octadecatrienoic acid. gamma-Linolenoyl-CoA + H2O <=> CoA + (6Z,9Z,12Z)-Octadecatrienoic acid (R08181, EC 3.1.2.2). Catalysed by acyl-coenzyme A thioesterase 1/2/4: 116721716, 116721719; acyl-coenzyme A thioesterase 7: acot7.
- Linoleoyl-CoA => Linoleate. Linoleoyl-CoA + H2O <=> CoA + Linoleate (R08177, EC 3.1.2.2). Catalysed by acyl-coenzyme A thioesterase 1/2/4: 116721716, 116721719; acyl-coenzyme A thioesterase 7: acot7.
- (9Z,12Z,15Z)-Octadecatrienoyl-CoA => (6Z,9Z,12Z,15Z)-Octadecatetraenoyl-CoA. (9Z,12Z,15Z)-Octadecatrienoyl-CoA + 2 Ferrocytochrome b5 + Oxygen + 2 H+ <=> (6Z,9Z,12Z,15Z)-Octadecatetraenoyl-CoA + 2 Ferricytochrome b5 + 2 H2O (R07933, EC 1.14.19.3). Catalysed by acyl-CoA 6-desaturase (Delta-6 desaturase): 116729101, fads2, 116732254.
- (9Z,12Z,15Z)-Octadecatrienoyl-CoA => (9Z,12Z,15Z)-Octadecatrienoic acid. (9Z,12Z,15Z)-Octadecatrienoyl-CoA + H2O <=> CoA + (9Z,12Z,15Z)-Octadecatrienoic acid (R08178, EC 3.1.2.2). Catalysed by acyl-coenzyme A thioesterase 1/2/4: 116721716, 116721719; acyl-coenzyme A thioesterase 7: acot7.
- Oleoyl-CoA => (6Z,9Z)-Octadecadienoyl-CoA. Oleoyl-CoA + 2 Ferrocytochrome b5 + Oxygen + 2 H+ <=> (6Z,9Z)-Octadecadienoyl-CoA + 2 Ferricytochrome b5 + 2 H2O (R12167, EC 1.14.19.3). Catalysed by acyl-CoA 6-desaturase (Delta-6 desaturase): 116729101, fads2, 116732254.
- Stearoyl-CoA => Octadecanoic acid. Stearoyl-CoA + H2O <=> CoA + Octadecanoic acid (R08174, EC 3.1.2.2). Catalysed by acyl-coenzyme A thioesterase 1/2/4: 116721716, 116721719; acyl-coenzyme A thioesterase 7: acot7.
- Eicosanoyl-CoA => Icosanoic acid. Eicosanoyl-CoA + H2O <=> CoA + Icosanoic acid (R08175, EC 3.1.2.2). Catalysed by acyl-coenzyme A thioesterase 1/2/4: 116721716, 116721719.
- (9Z,12Z,15Z,18Z,21Z)-Tetracosapentaenoyl-CoA => (6Z,9Z,12Z,15Z,18Z,21Z)-Tetracosahexaenoyl-CoA. (9Z,12Z,15Z,18Z,21Z)-Tetracosapentaenoyl-CoA + 2 Ferrocytochrome b5 + Oxygen + 2 H+ <=> (6Z,9Z,12Z,15Z,18Z,21Z)-Tetracosahexaenoyl-CoA + 2 Ferricytochrome b5 + 2 H2O (R11110, EC 1.14.19.3). Catalysed by acyl-CoA 6-desaturase (Delta-6 desaturase): 116729101, fads2, 116732254.
- (9Z,12Z,15Z,18Z)-Tetracosatetraenoyl-CoA => (6Z,9Z,12Z,15Z,18Z)-Tetracosapentaenoyl-CoA. (9Z,12Z,15Z,18Z)-Tetracosatetraenoyl-CoA + 2 Ferrocytochrome b5 + Oxygen + 2 H+ <=> (6Z,9Z,12Z,15Z,18Z)-Tetracosapentaenoyl-CoA + 2 Ferricytochrome b5 + 2 H2O (R11111, EC 1.14.19.3). Catalysed by acyl-CoA 6-desaturase (Delta-6 desaturase): 116729101, fads2, 116732254.
- Icosenoyl-CoA => (8Z,11Z)-Icosadienoyl-CoA. Icosenoyl-CoA + 2 Ferrocytochrome b5 + Oxygen + 2 H+ <=> (8Z,11Z)-Icosadienoyl-CoA + 2 Ferricytochrome b5 + 2 H2O (R12168, EC 1.14.19.3). Catalysed by acyl-CoA 6-desaturase (Delta-6 desaturase): 116729101, fads2, 116732254.
- (11Z,14Z,17Z)-Icosatrienoyl-CoA => (8Z,11Z,14Z,17Z)-Icosatetraenoyl-CoA. (11Z,14Z,17Z)-Icosatrienoyl-CoA + 2 Ferrocytochrome b5 + Oxygen + 2 H+ <=> (8Z,11Z,14Z,17Z)-Icosatetraenoyl-CoA + 2 Ferricytochrome b5 + 2 H2O (R12170, EC 1.14.19.3). Catalysed by acyl-CoA 6-desaturase (Delta-6 desaturase): 116729101, fads2, 116732254.
- (5Z,8Z,11Z,14Z,17Z)-Icosapentaenoyl-CoA => (5Z,8Z,11Z,14Z,17Z)-Icosapentaenoic acid. (5Z,8Z,11Z,14Z,17Z)-Icosapentaenoyl-CoA + H2O <=> CoA + (5Z,8Z,11Z,14Z,17Z)-Icosapentaenoic acid (R08179, EC 3.1.2.2). Catalysed by acyl-coenzyme A thioesterase 1/2/4: 116721716, 116721719.
- (11Z,14Z)-Icosadienoyl-CoA => 8,11,14-Eicosatrienoyl-CoA. (11Z,14Z)-Icosadienoyl-CoA + 2 Ferrocytochrome b5 + Oxygen + 2 H+ <=> 8,11,14-Eicosatrienoyl-CoA + 2 Ferricytochrome b5 + 2 H2O (R12171, EC 1.14.19.3). Catalysed by acyl-CoA 6-desaturase (Delta-6 desaturase): 116729101, fads2, 116732254.
- 8,11,14-Eicosatrienoyl-CoA => Dihomo-gamma-linolenate. 8,11,14-Eicosatrienoyl-CoA + H2O <=> CoA + Dihomo-gamma-linolenate (R08182, EC 3.1.2.2). Catalysed by acyl-coenzyme A thioesterase 1/2/4: 116721716, 116721719.
- Arachidonyl-CoA => Arachidonate. Arachidonyl-CoA + H2O <=> CoA + Arachidonate (R08183, EC 3.1.2.2). Catalysed by acyl-coenzyme A thioesterase 1/2/4: 116721716, 116721719.
- Palmitoyl-CoA => Sapienoyl-CoA. Palmitoyl-CoA + 2 Ferrocytochrome b5 + Oxygen + 2 H+ <=> Sapienoyl-CoA + 2 Ferricytochrome b5 + 2 H2O (R12172, EC 1.14.19.3). Catalysed by acyl-CoA 6-desaturase (Delta-6 desaturase): 116729101, fads2, 116732254.

[Other genes on the map]
- 116711136: bile acid-CoA:amino acid N-acyltransferase [K00659; EC 2.3.1.65, 3.1.2.27, 3.1.2.2]
- elovl5 (116713019): elongation of very long chain fatty acids protein 5 [K10244; EC 2.3.1.199]
- elovl8a (116721893): elongation of very long chain fatty acids protein 4-like [K10249; EC 2.3.1.199]
- elovl8b (116725152): elongation of very long chain fatty acids protein 4-like [K10249; EC 2.3.1.199]
- elovl7a (116729309): elongation of very long chain fatty acids protein 7 [K10250; EC 2.3.1.199]

The pathway described above: Biosynthesis of unsaturated fatty acids - Xiphophorus hellerii (green swordtail)
KEGG pathway xhe01040
Class: Metabolism > Lipid metabolism

[Modules complete in this genome]
- beta-Oxidation, peroxisome, VLCFA (M00861)
